Organism: Ceratophyllum demersum
Source: MapMan bin assignment (PLAZA 5.0)

Genes assigned to this bin (9):
CDE02G0461, CDE02G2294, CDE04G2601, CDE05G0685, CDE07G0765, CDE08G1080, CDE09G0282, CDE11G1195, CDE12G0220

MapMan bin: External stimuli response > light > red/far red light > phytochrome photoreceptor (PHY)
Identifier: 26.1.1.1
Parent bin: External stimuli response > light > red/far red light
